Organism: Silvibacterium dinghuense. Proteins placed by automatic annotation (unreviewed entries).

Sub-pathway: IMP from hypoxanthine
Step 1 of 1: hypoxanthine phosphoribosyltransferase (EC 2.4.2.8). Genes: hpt (ESZ00_12805, A0A4Q1SDY0)
  IMP + diphosphate = hypoxanthine + 5-phospho-alpha-D-ribose 1-diphosphate [RHEA:17973]
  GMP + diphosphate = guanine + 5-phospho-alpha-D-ribose 1-diphosphate [RHEA:25424]

Pathway: IMP biosynthesis via salvage pathway (purine metabolism) in Silvibacterium dinghuense.
